MapMan bin: Cell cycle organisation > organelle division > plastid division > FtsZ ring placement > MinD-interacting factor (MCD1)
Species: Gossypium hirsutum
Database: MapMan bin assignment (PLAZA 5.0)
Identifier: 13.6.1.2.2
Parent bin: Cell cycle organisation > organelle division > plastid division > FtsZ ring placement

Genes assigned to this bin (2):
- Gohir.A05G177700
- Gohir.D05G181100
